# Yaf2
Organism: Mus musculus (translated from human by orthology)
Identifier: Q99LW6
Protein name: YY1-associated factor 2

Regulation collected from pathway and interaction resources:
- Atm (Serine-protein kinase ATM) acts on Yaf2 [SPIKE; PMID 17525332]
- Phosphorylation at Ser166 by Gsk3a [PhosphoSite]
- Binding partners, no direction known: Bmi1 [HINT, InnateDB; PMID 33961781, 34316702, 24457600]; Ring1 [HINT, HuRI, IntAct; PMID 33961781, 21516116, 25416956]; Rnf2 [DIP, HINT, HuRI, InnateDB; PMID 20696397, 26496610, 33961781, 24457600]; Yy1 [DOMINO, HPRD, Lit-BM-17, SPIKE; PMID 9016636]